Spermidine biosynthesis in Pseudoalteromonas ulvae

Class: Amine and polyamine biosynthesis. Proteins placed by automatic annotation (unreviewed entries).

Sub-pathway: spermidine from putrescine
Step 1 of 1: spermidine synthase (EC 2.5.1.16). Genes: speE (B1199_20405, A0A244CL19), speE (B1199_20120, A0A244CL35), speE (B1199_14160, A0A244CNZ7)
  S-adenosyl 3-(methylsulfanyl)propylamine + putrescine = S-methyl-5'-thioadenosine + spermidine + H(+) [RHEA:12721]
